CTP biosynthesis via salvage pathway in Aggregatimonas sangjinii

Class: Pyrimidine metabolism. Proteins placed by automatic annotation (unreviewed entries).

Sub-pathway: CTP from cytidine
Step 1 of 3: uridine/cytidine kinase (EC 2.7.1.48). Genes: FGM00_05685 (A0A5B7SLW9)
  uridine + ATP = UMP + ADP + H(+) [RHEA:16825]
  cytidine + ATP = CMP + ADP + H(+) [RHEA:24674]
